Target: IGLV2-23
Organism: Homo sapiens
Evidence: text mining, prediction, high-throughput screens or automatic expansion of pathway diagrams; not curated as such by hand
Identifier: P01705
Protein name: Immunoglobulin lambda variable 2-23

Text-mined or predicted regulation:
1. Transcription factors without a cited paper, each regulates transcription of IGLV2-23: EGR1 [PAZAR, DoRothEA confidence D]